Pathway: Glutathione metabolism - Pseudomonas solani Sm006
KEGG pathway psoa00480
Organism: Pseudomonas solani Sm006 (Prokaryotes > Bacteria > other Gammaproteobacteria > Pseudomonas)
The steps and any description are KEGG's general ones. This genome's genes are matched to them by orthology.
Class: Metabolism > Metabolism of other amino acids

[Glutathione biosynthesis, glutamate => glutathione (module M00118, complete in this genome)]
1) L-Glutamate => gamma-L-Glutamyl-L-cysteine. ATP + L-Glutamate + L-Cysteine <=> ADP + Orthophosphate + gamma-L-Glutamyl-L-cysteine (R00894, EC 6.3.2.2). Catalysed by glutamate---cysteine ligase: gshA (PSm6_17300); glutamate---cysteine ligase / carboxylate-amine ligase: PSm6_56870.
2) gamma-L-Glutamyl-L-cysteine => Glutathione. ATP + gamma-L-Glutamyl-L-cysteine + Glycine <=> ADP + Orthophosphate + Glutathione (R00497, EC 6.3.2.3). Catalysed by glutathione synthase: gshB (PSm6_24420).

[Further reactions]
5-Oxoproline => L-Glutamate. ATP + 5-Oxoproline + 2 H2O <=> ADP + Orthophosphate + L-Glutamate (R00251, EC 3.5.2.9). Catalysed by 5-oxoprolinase (ATP-hydrolysing) subunit A: PSm6_31750; 5-oxoprolinase (ATP-hydrolysing) subunit B: PSm6_31760.
NADPH + Glutathione disulfide => NADP+ + Glutathione. 2 Glutathione + NADP+ <=> Glutathione disulfide + NADPH + H+ (R00115, EC 1.8.1.7). Catalysed by glutathione reductase (NADPH): gor (PSm6_47840).
Glutathione => Glutathione disulfide. Hydrogen peroxide + 2 Glutathione <=> Glutathione disulfide + 2 H2O (R00274, EC 1.11.1.9). Catalysed by glutathione peroxidase: PSm6_02240, PSm6_10730, PSm6_58470.
Glutathione => Cys-Gly + L-Glutamate. Glutathione + H2O <=> Cys-Gly + L-Glutamate (R00494, EC 3.4.19.13). Catalysed by gamma-glutamyltranspeptidase / glutathione hydrolase: PSm6_23940.
Cys-Gly => Glycine + L-Cysteine. Cys-Gly + H2O <=> L-Cysteine + Glycine (R00899, EC 3.4.11.1, 3.4.11.2). Catalysed by leucyl aminopeptidase: pepA (PSm6_09500); aminopeptidase N: pepN (PSm6_38190).
Glutathione + L-Amino acid => (5-L-Glutamyl)-L-amino acid + Cys-Gly. Glutathione + L-Amino acid <=> Cys-Gly + (5-L-Glutamyl)-L-amino acid (R01262, EC 2.3.2.2). Catalysed by gamma-glutamyltranspeptidase / glutathione hydrolase: PSm6_23940.
RX + Glutathione => R-S-Glutathione. RX + Glutathione <=> Halide + R-S-Glutathione (R03522, EC 2.5.1.18). Catalysed by glutathione S-transferase: PSm6_06930, PSm6_22340, PSm6_32910, attY (PSm6_34380), PSm6_38580, PSm6_56550, PSm6_57970, PSm6_58410, PSm6_59840.
R-S-Glutathione => R-S-Cysteinylglycine + L-Glutamate. R-S-Glutathione + H2O <=> R-S-Cysteinylglycine + L-Glutamate (R03916, EC 2.3.2.2). Catalysed by gamma-glutamyltranspeptidase / glutathione hydrolase: PSm6_23940.
R-S-Cysteinylglycine => S-Substituted L-cysteine + Glycine. R-S-Cysteinylglycine + H2O <=> S-Substituted L-cysteine + Glycine (R04951, EC 3.4.11.1, 3.4.11.2). Catalysed by leucyl aminopeptidase: pepA; aminopeptidase N: pepN.
Glutathione <=> Cys-Gly + 5-Oxoproline (R11861, EC 4.3.2.7). Catalysed by glutathione-specific gamma-glutamylcyclotransferase: PSm6_41440.
NADP+ => NADPH. Isocitrate + NADP+ <=> 2-Oxoglutarate + CO2 + NADPH + H+ (R00267, EC 1.1.1.42). Catalysed by isocitrate dehydrogenase: icd (PSm6_47500).
NADP+ => NADPH. beta-D-Glucose 6-phosphate + NADP+ <=> D-Glucono-1,5-lactone 6-phosphate + NADPH + H+ (R02736, EC 1.1.1.363, 1.1.1.49). Catalysed by glucose-6-phosphate 1-dehydrogenase: zwf_1 (PSm6_19490), zwf_2 (PSm6_48040).
L-Ornithine => Putrescine. L-Ornithine <=> Putrescine + CO2 (R00670, EC 4.1.1.17). Catalysed by ornithine decarboxylase: speC (PSm6_31730).
Putrescine => Spermidine. S-Adenosylmethioninamine + Putrescine <=> 5'-Methylthioadenosine + Spermidine (R01920, EC 2.5.1.16). Catalysed by spermidine synthase: speE (PSm6_59570).
Cadaverine => Aminopropylcadaverine. S-Adenosylmethioninamine + Cadaverine <=> 5'-Methylthioadenosine + Aminopropylcadaverine (R08359, EC 2.5.1.16). Catalysed by spermidine synthase: speE.

[Modules complete in this genome]
Glutathione biosynthesis, glutamate => glutathione (M00118)
